Galactose metabolism in Pyronema omphalodes CBS 100304

Class: Carbohydrate metabolism. Proteins placed by automatic annotation (unreviewed entries).

Member: galactokinase (EC 2.7.1.6). Genes: PCON_09743 (U4L1Z4)
  alpha-D-galactose + ATP = alpha-D-galactose 1-phosphate + ADP + H(+) [RHEA:13553]
Member: UDP-glucose--hexose-1-phosphate uridylyltransferase (EC 2.7.7.12). Genes: PCON_12204 (U4L6P1)
  alpha-D-galactose 1-phosphate + UDP-alpha-D-glucose = alpha-D-glucose 1-phosphate + UDP-alpha-D-galactose [RHEA:13989]
